A KEGG organism pathway
Organism: Paenibacillus ihbetae (Prokaryotes > Bacteria > Bacilli > Paenibacillus)
Derived from the reference map by orthology, which does not show that the pathway is active here.

## Reactions
  Succinate semialdehyde => Succinate. Succinate semialdehyde + NAD+ + H2O <=> Succinate + NADH + H+ (R00713, EC 1.2.1.16). Catalysed by succinate-semialdehyde dehydrogenase / glutarate-semialdehyde dehydrogenase: gabD (BBD41_24020).
  Succinate semialdehyde => Succinate. Succinate semialdehyde + NADP+ + H2O <=> Succinate + NADPH + H+ (R00714, EC 1.2.1.16, 1.2.1.79). Catalysed by succinate-semialdehyde dehydrogenase / glutarate-semialdehyde dehydrogenase: gabD.
  Succinate <=> Fumarate. Quinone + Succinate <=> Hydroquinone + Fumarate (R02164, EC 1.3.5.1). Catalysed by succinate dehydrogenase flavoprotein subunit: BBD41_18960; succinate dehydrogenase iron-sulfur subunit: BBD41_18965; succinate dehydrogenase cytochrome b subunit: BBD41_18955.
  Pyruvate => Acetyl-CoA. Acetyl-CoA + Formate <=> CoA + Pyruvate (R00212, EC 2.3.1.54). Catalysed by formate C-acetyltransferase: BBD41_04760.
  Pyruvate => (S)-2-Acetolactate. (S)-2-Acetolactate + CO2 <=> 2 Pyruvate (R00226, EC 2.2.1.6). Catalysed by acetolactate synthase I/II/III large subunit: BBD41_00390, BBD41_12245, BBD41_17705, BBD41_20205, BBD41_29215; acetolactate synthase I/III small subunit: BBD41_00395, BBD41_20210.
  (R)-Acetoin <=> (R,R)-Butane-2,3-diol. (R,R)-Butane-2,3-diol + NAD+ <=> (R)-Acetoin + NADH + H+ (R02946, EC 1.1.1.4). Catalysed by (R,R)-butanediol dehydrogenase / meso-butanediol dehydrogenase / diacetyl reductase: BBD41_27775.
  Diacetyl => (R)-Acetoin. (R)-Acetoin + NAD+ <=> Diacetyl + NADH + H+ (R02855, EC 1.1.1.303). Catalysed by (R,R)-butanediol dehydrogenase / meso-butanediol dehydrogenase / diacetyl reductase: BBD41_27775.
  Butanal => Butanoyl-CoA. Butanal + CoA + NAD+ <=> Butanoyl-CoA + NADH + H+ (R01172, EC 1.2.1.10). Catalysed by acetaldehyde dehydrogenase / alcohol dehydrogenase: BBD41_04765.
  Crotonoyl-CoA => Butanoyl-CoA. Butanoyl-CoA + NAD+ <=> Crotonoyl-CoA + NADH + H+ (R01171, EC 1.3.1.44). Catalysed by enoyl-[acyl-carrier protein] reductase / trans-2-enoyl-CoA reductase (NAD+): BBD41_20700.
  (S)-3-Hydroxybutanoyl-CoA <=> Acetoacetyl-CoA. (S)-3-Hydroxybutanoyl-CoA + NAD+ <=> Acetoacetyl-CoA + NADH + H+ (R01975, EC 1.1.1.35). Catalysed by 3-hydroxyacyl-CoA dehydrogenase: BBD41_12925.
  (S)-3-Hydroxybutanoyl-CoA <=> Acetoacetyl-CoA. (S)-3-Hydroxybutanoyl-CoA + NADP+ <=> Acetoacetyl-CoA + NADPH + H+ (R01976, EC 1.1.1.157). Catalysed by 3-hydroxybutyryl-CoA dehydrogenase: BBD41_03860.
  meso-2,3-Butanediol <=> (S)-Acetoin. meso-2,3-Butanediol + NAD+ <=> (S)-Acetoin + NADH + H+ (R10504, EC 1.1.1.-). Catalysed by (R,R)-butanediol dehydrogenase / meso-butanediol dehydrogenase / diacetyl reductase: BBD41_27775.

## Compounds on the reference map, across all species
Pyruvate; Acetyl-CoA; L-Glutamate; 2-Oxoglutarate; Succinate; Succinyl-CoA; Fumarate; Methanol; Butanoyl-CoA; Acetoacetate; Acetone; Succinate semialdehyde; Butanoic acid; Acetoacetyl-CoA; 4-Aminobutanoate; (S)-3-Hydroxy-3-methylglutaryl-CoA; (R)-Malate; Diacetyl; (R)-Acetoin; Crotonoyl-CoA; 4-Hydroxybutanoic acid; (R)-3-Hydroxybutanoate; (S)-3-Hydroxybutanoyl-CoA; Maleic acid; Butanal; (S)-Acetoin; Propan-2-ol; Vinylacetyl-CoA; Glutaconyl-1-CoA; Butanoylphosphate; 2-Hydroxyglutarate; (R,R)-Butane-2,3-diol; (S,S)-Butane-2,3-diol; 2-Hydroxyglutaryl-CoA; (R)-3-Hydroxybutanoyl-CoA; (R)-3-((R)-3-Hydroxybutanoyloxy)butanoate; (S)-2-Acetolactate; 1-Butanol; Poly-beta-hydroxybutyrate; 3-Butynoate; 3-Butyn-1-al; 3-Butyn-1-ol; 4-Hydroxybutyryl-CoA; Methyl acetate; meso-2,3-Butanediol; Propane; Butane

Name of this pathway: Butanoate metabolism - Paenibacillus ihbetae
KEGG pathway pib00650
Class: Metabolism > Carbohydrate metabolism

## Related pathways
  Glycolysis / Gluconeogenesis; Citrate cycle (TCA cycle); Alanine, aspartate and glutamate metabolism; Arginine and proline metabolism; Pyruvate metabolism; Vitamin B6 metabolism
